Solute transport > primary active transport > P-type ATPase superfamily > P4 family > phospholipid flippase complex
Malus domestica, MapMan bin assignment (PLAZA 5.0)

Identifier: 24.1.2.4.1
Parent bin: Solute transport > primary active transport > P-type ATPase superfamily > P4 family
Child terms with annotated genes: Solute transport > primary active transport > P-type ATPase superfamily > P4 family > phospholipid flippase complex > P4-type ATPase component ALA (19); Solute transport > primary active transport > P-type ATPase superfamily > P4 family > phospholipid flippase complex > regulatory component ALIS (5)

Solute transport > primary active transport > P-type ATPase superfamily > P4 family > phospholipid flippase complex > P4-type ATPase component ALA (19):
- MD02G1263000
- MD04G1175700
- MD06G1209100
- MD07G1054900
- MD07G1056900
- MD07G1057000
- MD09G1032100
- MD09G1190200
- MD09G1243400
- MD10G1238400
- MD12G1190000
- MD13G1050400
- MD13G1083400
- MD14G1219500
- MD16G1051100
- MD16G1082100
- MD17G1033800
- MD17G1173300
- MD17G1235400

Solute transport > primary active transport > P-type ATPase superfamily > P4 family > phospholipid flippase complex > regulatory component ALIS (5):
- MD17G1286800
- MD10G1216500
- MD09G1280100
- MD05G1280600
- MD05G1238200
